TRNA-queuosine biosynthesis in Gracilibacillus salitolerans

Class: tRNA modification. Proteins placed by automatic annotation (unreviewed entries).

Member: preQ1 synthase (EC 1.7.1.13). Genes: queF (GI584_22610, A0A5Q2TPE9)
  7-aminomethyl-7-carbaguanine + 2 NADP(+) = 7-cyano-7-carbaguanine + 2 NADPH + 3 H(+) [RHEA:13409]
Member: tRNA-guanosine(34) preQ1 transglycosylase (EC 2.4.2.29). Genes: tgt (GI584_14000, A0A5Q2TLY0)
  7-aminomethyl-7-carbaguanine + guanosine(34) in tRNA = 7-aminomethyl-7-carbaguanosine(34) in tRNA + guanine [RHEA:24104]
Member: S-adenosylmethionine:tRNA ribosyltransferase-isomerase (EC 2.4.99.17). Genes: queA (GI584_14005, A0A5Q2TQ29)
  7-aminomethyl-7-carbaguanosine(34) in tRNA + S-adenosyl-L-methionine = epoxyqueuosine(34) in tRNA + adenine + L-methionine + 2 H(+) [RHEA:32155]
Member: epoxyqueuosine reductase (EC 1.17.99.6). Genes: queG (GI584_07320, A0A5Q2TIQ3)
  epoxyqueuosine(34) in tRNA + AH2 = queuosine(34) in tRNA + A + H2O [RHEA:32159]
